Photosynthesis > photophosphorylation > photosystem I > PS-I complex > component PsaK
Olea europaea, MapMan bin assignment (PLAZA 5.0)

Identifier: 1.1.4.2.11
Parent bin: Photosynthesis > photophosphorylation > photosystem I > PS-I complex

Genes assigned to this bin (1):
- Oeu040090.1
